Gluconeogenesis in Oleiagrimonas citrea

Class: Carbohydrate biosynthesis. Proteins placed by automatic annotation (unreviewed entries).

Member: phosphoenolpyruvate carboxykinase (GTP) (EC 4.1.1.32). Genes: pckG (HF690_04645, A0A846ZKZ7)
  oxaloacetate + GTP = phosphoenolpyruvate + GDP + CO2 [RHEA:10388]
Member: pyruvate, water dikinase (EC 2.7.9.2). Genes: ppsA (HF690_09315, A0A846ZNQ0)
  pyruvate + ATP + H2O = phosphoenolpyruvate + AMP + phosphate + 2 H(+) [RHEA:11364]
Member: glucose-6-phosphate isomerase (EC 5.3.1.9). Genes: pgi (HF690_09690, A0A846ZNT0)
  alpha-D-glucose 6-phosphate = beta-D-fructose 6-phosphate [RHEA:11816]
Member: triose-phosphate isomerase (EC 5.3.1.1). Genes: tpiA (HF690_00835, A0A846ZE38)
  D-glyceraldehyde 3-phosphate = dihydroxyacetone phosphate [RHEA:18585]
